Organism: Candidatus Nitrospira nitrosa. Proteins placed by automatic annotation (unreviewed entries).

Member: acyl phosphate:glycerol-3-phosphate acyltransferase (EC 2.3.1.275). Genes: plsY (COMA1_40004, A0A0S4LLE0)
  an acyl phosphate + sn-glycerol 3-phosphate = a 1-acyl-sn-glycero-3-phosphate + phosphate [RHEA:34075]
Member: phosphate acyltransferase (EC 2.3.1.274). Genes: plsX (COMA1_11769, A0A0S4LA39)
  a fatty acyl-[ACP] + phosphate = an acyl phosphate + holo-[ACP] [RHEA:42292]

Pathway: phospholipid metabolism (lipid metabolism) in Candidatus Nitrospira nitrosa.
